Pathway: Lysine degradation - Corynebacterium amycolatum
KEGG pathway camc00310
Organism: Corynebacterium amycolatum (Prokaryotes > Bacteria > Actinomycetota > Corynebacterium)
The steps and any description are KEGG's general ones. This genome's genes are matched to them by orthology.
Class: Metabolism > Amino acid metabolism

## Reactions
- 5-Oxopentanoate <=> Glutarate. 5-Oxopentanoate + NAD+ + H2O <=> Glutarate + NADH + H+ (R02401, EC 1.2.1.20). Catalysed by succinate-semialdehyde dehydrogenase / glutarate-semialdehyde dehydrogenase: I6I65_04840, I6I65_09865.
- Crotonoyl-CoA => (S)-3-Hydroxybutanoyl-CoA. (S)-3-Hydroxybutanoyl-CoA <=> Crotonoyl-CoA + H2O (R03026, EC 4.2.1.17). Catalysed by enoyl-CoA hydratase: I6I65_06655; 3-hydroxyacyl-CoA dehydrogenase / enoyl-CoA hydratase / 3-hydroxybutyryl-CoA epimerase: I6I65_06840.
- (S)-3-Hydroxybutanoyl-CoA <=> Acetoacetyl-CoA. (S)-3-Hydroxybutanoyl-CoA + NAD+ <=> Acetoacetyl-CoA + NADH + H+ (R01975, EC 1.1.1.35). Catalysed by 3-hydroxyacyl-CoA dehydrogenase / enoyl-CoA hydratase / 3-hydroxybutyryl-CoA epimerase: I6I65_06840.
- Acetoacetyl-CoA => Acetyl-CoA. 2 Acetyl-CoA <=> CoA + Acetoacetyl-CoA (R00238, EC 2.3.1.9). Catalysed by acetyl-CoA C-acetyltransferase: I6I65_05780, I6I65_06835, I6I65_09950.
- Enzyme N6-(dihydrolipoyl)lysine => Enzyme N6-(lipoyl)lysine. Enzyme N6-(dihydrolipoyl)lysine + NAD+ <=> Enzyme N6-(lipoyl)lysine + NADH + H+ (R07618, EC 1.8.1.4). Catalysed by dihydrolipoyl dehydrogenase: lpdA (I6I65_08780).
